Organism: Ananas comosus
Source: MapMan bin assignment (PLAZA 5.0)

Genes assigned to this bin (4):
LOC109715124 Aco004828 Aco015088 Aco006663

MapMan bin: Chromatin organisation > chromatin structure > structure modulation > regulatory factor (DEK)
Identifier: 12.1.4.1
Parent bin: Chromatin organisation > chromatin structure > structure modulation
